Isopentenyl diphosphate biosynthesis via DXP pathway in Neomesorhizobium albiziae

Class: Isoprenoid biosynthesis. Proteins placed by automatic annotation (unreviewed entries).

Sub-pathway: isopentenyl diphosphate from 1-deoxy-D-xylulose 5-phosphate
Step 3 of 6: 4-(cytidine 5'-diphospho)-2-C-methyl-D-erythritol kinase (EC 2.7.1.148). Genes: ispE (SAMN04488498_1245, A0A1I4EDL7)
  4-CDP-2-C-methyl-D-erythritol + ATP = 4-CDP-2-C-methyl-D-erythritol 2-phosphate + ADP + H(+) [RHEA:18437]
Step 4 of 6: 2-C-methyl-D-erythritol 2,4-cyclodiphosphate synthase (EC 4.6.1.12); 2-C-methyl-D-erythritol 4-phosphate cytidylyltransferase (EC 2.7.7.60). Genes: ispDF (SAMN04488498_11123, A0A1I4BQS3)
  4-CDP-2-C-methyl-D-erythritol 2-phosphate = 2-C-methyl-D-erythritol 2,4-cyclic diphosphate + CMP [RHEA:23864]
  2-C-methyl-D-erythritol 4-phosphate + CTP + H(+) = 4-CDP-2-C-methyl-D-erythritol + diphosphate [RHEA:13429]
Step 5 of 6: (E)-4-hydroxy-3-methylbut-2-enyl-diphosphate synthase (flavodoxin) (EC 1.17.7.3). Genes: ispG (SAMN04488498_103283, A0A1I3XIV1)
  (2E)-4-hydroxy-3-methylbut-2-enyl diphosphate + oxidized [flavodoxin] + H2O + 2 H(+) = 2-C-methyl-D-erythritol 2,4-cyclic diphosphate + reduced [flavodoxin] [RHEA:43604]
Step 6 of 6: 4-hydroxy-3-methylbut-2-enyl diphosphate reductase (EC 1.17.7.4). Genes: ispH (SAMN04488498_12047, A0A1I4DZ70)
  dimethylallyl diphosphate + 2 oxidized [2Fe-2S]-[ferredoxin] + H2O = (2E)-4-hydroxy-3-methylbut-2-enyl diphosphate + 2 reduced [2Fe-2S]-[ferredoxin] + 2 H(+) [RHEA:24825]
  isopentenyl diphosphate + 2 oxidized [2Fe-2S]-[ferredoxin] + H2O = (2E)-4-hydroxy-3-methylbut-2-enyl diphosphate + 2 reduced [2Fe-2S]-[ferredoxin] + 2 H(+) [RHEA:24488]
